Borreliella burgdorferi 80a
===========================

Carbohydrate-active enzymes of this genome, by CAZy family (locus or protein name [GenBank protein]).
Taxonomy ID: 139
Lineage: cellular organisms; Bacteria; Pseudomonadati; Spirochaetota; Spirochaetia; Spirochaetales; Borreliaceae; Borreliella
Glycoside Hydrolases (GH) in 7 proteins; GlycosylTransferases (GT) in 6 proteins; Carbohydrate Esterases (CE) in 1 proteins; Carbohydrate-Binding Modules (CBM) in 3 proteins

GH3 (2): QIA08_00545 [WKC98645.1]; QIA08_03645 [WKC99215.1]
GH23 (1): QIA08_01820 [WKC99436.1]
GH63 (1): QIA08_02400 [WKC98995.1]
GH77 (1): QIA08_01340 (MalQ) [WKC98796.1]
GH170 (1): QIA08_00035 [WKC98559.1]
GHnc (1): QIA08_03165 [WKC99131.1]
GT2 (1): QIA08_03385 [WKC99171.1]
GT4 (1): QIA08_02785 [WKC99062.1]
GT28 (1): QIA08_04400 (MurG) [WKC99351.1]
GT51 (1): QIA08_04225 [WKC99320.1]
GT119 (2): QIA08_04160 (RodA) [WKC99308.1]; QIA08_02035 (FtsW) [WKC99437.1]
CE9 (1): QIA08_01265 (NagA) [WKC98781.1]
CBM50 (1): QIA08_04375 [WKC99346.1]
CBM50+CBM50 (1): QIA08_01835 [WKC98885.1]
CBM50+CBM50+CBM50+CBM50+CBM50 (1): QIA08_03675 [WKC99220.1]